UMP biosynthesis via salvage pathway in Mycobacterium pseudokansasii

Class: Pyrimidine metabolism. Proteins placed by automatic annotation (unreviewed entries).

Other members. Genes: upp (LAUMK142_01224, A0A498QLT6)
